Organism: Citrus sinensis
Source: SweetorangeCyc enzyme list, placed on PMN pathways by enzyme name (computationally predicted pathway/genome database)

Steps:
1. NAD+ + NADPH <=> NADH + NADP+ (EC 1.6.1.2, 1.6.1.1, 1.6.1.3)
   no enzyme is linked to this step in the database
   follows step 3
2. NAD+ + ATP => H+ + NADP+ + ADP (EC 2.7.1, 2.7.1.23)
   enzyme: NAD kinase, encoded by ORANGE1.1G008048M.G, ORANGE1.1G001899M.G, ORANGE1.1G021432M.G
   follows step 3
3. NADP+ + H2O => NAD+ + phosphate (EC 3.1.3.108; location: periplasm (sensu Gram-negative Bacteria), cytosol)
   no enzyme is linked to this step in the database
   follows step 1
4. 4 H+ [out] + NAD+ [in] + a ubiquinol <=> 5 H+ [in] + NADH [in] + a ubiquinone (EC 7.1.1.2; location: inner membrane (sensu Gram-negative Bacteria))
   enzyme: NADH:ubiquinone oxidoreductase, encoded by ORANGE1.1G009310M.G, ORANGE1.1G041537M.G, ORANGE1.1G045826M.G, ORANGE1.1G046865M.G, ORANGE1.1G010845M.G, ORANGE1.1G013546M.G, ORANGE1.1G007975M.G, ORANGE1.1G022896M.G
   enzyme: NADH:ubiquinone oxidoreductase (H+-transporting), encoded by ORANGE1.1G034787M.G, ORANGE1.1G027264M.G, ORANGE1.1G035316M.G, ORANGE1.1G042606M.G, ORANGE1.1G029470M.G, ORANGE1.1G024224M.G, ORANGE1.1G004627M.G, ORANGE1.1G011427M.G, ORANGE1.1G036052M.G, ORANGE1.1G035807M.G, ORANGE1.1G030948M.G, ORANGE1.1G022828M.G, ORANGE1.1G041751M.G, ORANGE1.1G035183M.G, ORANGE1.1G034267M.G, ORANGE1.1G035185M.G, ORANGE1.1G034827M.G, ORANGE1.1G042797M.G, ORANGE1.1G047628M.G, ORANGE1.1G035376M.G, ORANGE1.1G034138M.G, ORANGE1.1G037421M.G, ORANGE1.1G043542M.G, ORANGE1.1G030140M.G, ORANGE1.1G034789M.G, ORANGE1.1G044735M.G, ORANGE1.1G032997M.G, ORANGE1.1G035766M.G, ORANGE1.1G044560M.G, ORANGE1.1G039842M.G, ORANGE1.1G031786M.G, ORANGE1.1G024153M.G, ORANGE1.1G017772M.G
5. NADH + ATP => H+ + NADPH + ADP (EC 2.7.1, 2.7.1.86)
   no enzyme is linked to this step in the database
   follows step 6
6. NADPH + H2O => NADH + phosphate (EC 3.1.3)
   no enzyme is linked to this step in the database
   follows step 4

Genes (44): ORANGE1.1G008048M.G, ORANGE1.1G001899M.G, ORANGE1.1G021432M.G, ORANGE1.1G009310M.G, ORANGE1.1G034787M.G, ORANGE1.1G041537M.G, ORANGE1.1G045826M.G, ORANGE1.1G027264M.G, ORANGE1.1G035316M.G, ORANGE1.1G042606M.G, ORANGE1.1G029470M.G, ORANGE1.1G024224M.G, ORANGE1.1G004627M.G, ORANGE1.1G011427M.G, ORANGE1.1G036052M.G, ORANGE1.1G035807M.G, ORANGE1.1G030948M.G, ORANGE1.1G022828M.G, ORANGE1.1G041751M.G, ORANGE1.1G035183M.G, ORANGE1.1G034267M.G, ORANGE1.1G035185M.G, ORANGE1.1G034827M.G, ORANGE1.1G042797M.G, ORANGE1.1G047628M.G, ORANGE1.1G035376M.G, ORANGE1.1G034138M.G, ORANGE1.1G046865M.G, ORANGE1.1G037421M.G, ORANGE1.1G043542M.G, ORANGE1.1G030140M.G, ORANGE1.1G034789M.G, ORANGE1.1G044735M.G, ORANGE1.1G010845M.G, ORANGE1.1G032997M.G, ORANGE1.1G013546M.G, ORANGE1.1G007975M.G, ORANGE1.1G035766M.G, ORANGE1.1G044560M.G, ORANGE1.1G039842M.G, ORANGE1.1G031786M.G, ORANGE1.1G024153M.G, ORANGE1.1G022896M.G, ORANGE1.1G017772M.G

The pathway described above is: NAD/NADH phosphorylation and dephosphorylation

Identifier: PWY-5083
Pathway class: NAD Metabolism
Linked pathways: NAD+ -> NAD de novo biosynthesis I (from aspartate)
Evidence in the reference record: computational

Summary (from the reference record of this pathway):
General Background The pyridine nucleotides coenzymes NAD and NADP are omnipresent in all living organisms and are involved in a vast amount of reactions with an enormous variety of corresponding enzymes (>17% of all classified enzymes). The majority of these enzymes exhibit absolute stereospecificity, and use the coenzymes as acceptors for a hydride ion (H-) or an equivalent thereof originating from the reaction substrate. In most cases there is a specific interaction between the enzyme and the coenzyme, causing a change in the coenzyme stereochemistry. Based on this fact the pyridine nucleotide coenzymes are sometimes referred to as "cosubstrates" [PMID 3157549]. The dynamics and regulative aspects of both phosphorylation and desphosphorylation of NAD and NADH are not well understood. Whereas the importance of e.g. NAD(H) and NADP(H) is obvious through their close involvement in energy metabolism and reductive biosynthesis, their interconversion and the role of some of the participating enzymes requires further research. About This Pathway NAD kinases are found in all organisms indicating a crucial role for this enzyme. The enzymes have been discussed in the context of maintaining a physiological balance of reactive oxygen species (ROS) generated in mitochondria [PMID 15247403], where significant changes in the NADP+/NAD+ ratio arte observed upon oxidative stress [PMID 11337409]. On the other side a novel NADH kinase has been identified in Arabidopsis which is not associated with mitochondria and related metabolic processes. This NADH kinase has been discussed in connection with an increased metabolic flexibility of nicotinamide metabolism by uncoupling NADP+ synthesis from the redox status of the corresponding pool. However, further research is required to precisely describe its physiological role in the cell [PMID 15347288]. The interconversion of NAD+ to NAD(H) can be performed by two enzymes that are included in this pathway, the NAD(P) transhydrogenase (E.C. 1.6.1.1) where another pyridine nucleotide redox carrier is the acceptor of the hydride ion [PMID 10548498], and the NADH-ubiquinone oxidoreductase (E.C. 1.6.5.3), (also referred to as complex I), which couples oxidation of NAD(H) to the reduction of ubiquinone (and vice versa) [PMID 12837548]. The hydrolysis of NADP and NADPH in plants is carried out by corresponding phosphatases in dependence on the plant developmental stages and metabolic requirements. The NADP phosphatase activity correlates with the dormancy state of Avena sativa caryopses being involved in the maintenance of steady ratios of NADP and NADPH during seed imbibition, in spite of likewise increased NAD kinase activities [PMID 10944152]. While all of the processes and reactions mentioned so far are universal, the last two enzymes in this pathway have been described only in certain eukaryotic organisms. NADH kinase has been described only in green plants and several yeast species [PMID 15347288, 642063, 642066], and NADPH phosphatase was described only in Zea mays [PMID 16658848].
